Organism: Candidatus Undinarchaeum marinum. Proteins placed by automatic annotation (unreviewed entries).

Sub-pathway: D-ribose 5-phosphate from D-ribulose 5-phosphate (non-oxidative stage)
Step 1 of 1: ribose-5-phosphate isomerase (EC 5.3.1.6). Genes: rpiA (H1011_01590, A0A832UZV9)
  aldehydo-D-ribose 5-phosphate = D-ribulose 5-phosphate [RHEA:14657]

Sub-pathway: D-glyceraldehyde 3-phosphate and beta-D-fructose 6-phosphate from D-ribose 5-phosphate and D-xylulose 5-phosphate (non-oxidative stage)
Step 2 of 3: transaldolase (EC 2.2.1.2). Genes: fsa (H1011_03310, A0A832UMA7)
  D-sedoheptulose 7-phosphate + D-glyceraldehyde 3-phosphate = D-erythrose 4-phosphate + beta-D-fructose 6-phosphate [RHEA:17053]

Pathway: pentose phosphate pathway (carbohydrate degradation) in Candidatus Undinarchaeum marinum.
